Protein homeostasis > autophagy > nucleation complexes > complex-I component ATG14
Cenchrus purpureus, MapMan bin assignment (PLAZA 5.0)

Identifier: 19.3.2.5
Parent bin: Protein homeostasis > autophagy > nucleation complexes

Genes assigned to this bin (2):
- GWHGAORA006270
- GWHGAORA049635
